One subsystem of AGORA2 Selenomonas infelix ATCC 43532, a genome-scale metabolic model of Selenomonas infelix ATCC 43532, version 2.01: 4 reactions and 4 genes.

1. adenosylmethionine-8-amino-7-oxononanoate transaminase, EC 2.6.1.62
   8-Amino-7-oxononanoate + S-Adenosyl-L-methionine <-> S-Adenosyl-4-methylthio-2-oxobutanoate + 7,8-Diaminononanoate  (cytosol)
   Genes: HMPREF9334_RS03465

2. dethiobiotin synthase, EC 6.3.3.3
   ATP + Carbon dioxide + 7,8-Diaminononanoate -> ADP + Dethiobiotin + 3 proton + hydrogenphosphate  (cytosol)
   Genes: HMPREF9334_RS03470

3. Biotin synthase, EC 2.8.1.6
   S-Adenosyl-L-methionine + Dethiobiotin + Sulfur -> Biotin + 5-Deoxyadenosine + proton + L-methionine  (cytosol)
   Genes: HMPREF9334_RS06530

4. biotin-carboxyl-carrier-protein:carbon-dioxide ligase (ADP-forming)
   Holocarboxylase (biotin covalent bound to Lys residue of apoC) + ATP + Bicarbonate -> ADP + Carboxybiotin-carboxyl-carrier protein + proton + hydrogenphosphate  (cytosol)
   Genes: unknown gene and HMPREF9334_RS10795 and unknown genes

Subsystem: Biotin metabolism